A KEGG organism pathway
Organism: Micromonospora craniellae (Prokaryotes > Bacteria > Actinomycetota > Micromonospora)
Derived from the reference map by orthology, which does not show that the pathway is active here.

[Reactions]
- Daidzin => Daidzein. Daidzin + H2O <=> Daidzein + beta-D-Glucose (R13051, EC 3.2.1.21). Catalysed by beta-glucosidase: ID554_29000; beta-glucosidase: ID554_03880, ID554_18300, ID554_23025, ID554_25570.
- Genistin => Genistein. Genistin + H2O <=> Genistein + beta-D-Glucose (R13052, EC 3.2.1.21). Catalysed by beta-glucosidase: ID554_29000; beta-glucosidase: ID554_03880, ID554_18300, ID554_23025, ID554_25570.
- Isoquercitrin => Quercetin. Isoquercitrin + H2O <=> Quercetin + beta-D-Glucose (R13065, EC 3.2.1.21). Catalysed by beta-glucosidase: ID554_29000; beta-glucosidase: ID554_03880, ID554_18300, ID554_23025, ID554_25570.
- Naringenin 7-O-beta-D-glucoside => Naringenin. Naringenin 7-O-beta-D-glucoside + H2O <=> Naringenin + beta-D-Glucose (R13081, EC 3.2.1.21). Catalysed by beta-glucosidase: ID554_29000; beta-glucosidase: ID554_03880, ID554_18300, ID554_23025, ID554_25570.

This pathway is Degradation of flavonoids - Micromonospora craniellae.
KEGG pathway mcra00946
Class: Metabolism > Biosynthesis of other secondary metabolites
